Thymidylate biosynthesis in Shewanella oneidensis MR-1

Genome GCF_000146165.2 (Gammaproteobacteria); 5 of 7 orthologous groups present.

- NrdD, Anaerobic ribonucleoside-triphosphate reductase (COG1328; EC 1.1.98.6): SO_RS13125 (WP_011072754.1, 705 aa)
- Dcd, dCTP deaminase (COG0717; EC 3.5.4.13): SO_RS12055 (WP_011072565.1, 193 aa)
- Dut, dUTP pyrophosphatase (dUTPase) (COG0756; EC 3.6.1.23): SO_RS19710 (WP_011073925.1, 152 aa)
- ThyA, Thymidylate synthase (COG0207; EC 2.1.1.45): SO_RS06190 (WP_011071544.1, 264 aa)
- Tmk, Thymidylate kinase (COG0125; EC 2.7.4.9): SO_RS12040 (WP_011072562.1, 209 aa)
Not found in this genome: Dut2 (COG4508), ThyX (COG1351)
